One subsystem of EMBL GEMs Croceitalea dokdonensis DOKDO 023, a genome-scale metabolic model of Croceitalea dokdonensis DOKDO 023: 14 reactions and 9 genes.
The model file names no subsystems; reactions are grouped by the subsystem or pathway that their identifiers have in BiGG, VMH, KEGG or MetaCyc, so a group may be only a fragment of its pathway.

- 2-Amino-4-hydroxy-6-(erythro-1,2,3-trihydroxypropyl)dihydropteridine triphosphate + 3 H2O => Dihydroneopterin + 2 H+ + 3 Phosphate in the cytosol. Alkaline phosphatase  Dihydroneopterin (EC 3.1.3.1), encoded by WP_054559115.1.
- Glycolaldehyde + H2O + NAD+ => Glycolate + 2 H+ + NADH in the cytosol. Glycolaldehyde dehydrogenase (EC 1.2.1.21), no gene assigned.
- ATP + 2 Amino 4 hydroxy 6 hydroxymethyl 7 8 dihydropteridine => AMP + H+ + 2 Amino 4 hydroxy 6 hydroxymethyl 7 8 dihydropteridine diphosphate in the cytosol. 2-amino-4-hydroxy-6-hydroxymethyldihydropteridine diphosphokinase, no gene assigned.
- 4-Aminobenzoate + 2 Amino 4 hydroxy 6 hydroxymethyl 7 8 dihydropteridine diphosphate => Dihydropteroate + Diphosphate in the cytosol. Dihydropteroate synthase (EC 2.5.1.15), encoded by WP_054560148.1.
- 5,10-Methylenetetrahydrofolate + NADP+ <=> 5,10-Methenyltetrahydrofolate + NADPH in the cytosol. Methylenetetrahydrofolate dehydrogenase (NADP) (EC 1.5.1.5), encoded by WP_054559752.1.
- H2O + 5,10-Methenyltetrahydrofolate <=> 10-Formyltetrahydrofolate + H+ in the cytosol. Methenyltetrahydrofolate cyclohydrolase (EC 3.5.4.9), encoded by WP_054557562.1 or WP_054559752.1.
- 10-Formyltetrahydrofolate + H2O => Formate + H+ + 5,6,7,8-Tetrahydrofolate in the cytosol. Formyltetrahydrofolate deformylase (EC 3.5.1.10), encoded by WP_054560200.1.
- ATP + Formate + 5,6,7,8-Tetrahydrofolate => 10-Formyltetrahydrofolate + ADP + Phosphate in the cytosol. Formate-tetrahydrofolate ligase (EC 6.3.4.3), encoded by WP_054557562.1 or WP_054559752.1.
- H2O + 5,10-Methenyltetrahydrofolate => 5-Formyltetrahydrofolate + H+ in the cytosol. Tetrahydrofolate aminomethyltransferase (EC 2.1.2.10), encoded by WP_054557801.1.
- 5-Formyltetrahydrofolate + H+ => H2O + 5,10-Methenyltetrahydrofolate in the cytosol. Aminomethyltransferase (EC 2.1.2.10), encoded by WP_054558545.1.
- 2 H+ + 5,10-Methylenetetrahydrofolate + NADH => 5-Methyltetrahydrofolate + NAD+ in the cytosol. 5,10-methylenetetrahydrofolate reductase (NADH) (EC 1.5.1.20), encoded by WP_054558085.1.
- H+ + 5,10-Methylenetetrahydrofolate + NADH => 5-Methyltetrahydrofolate + NAD+ in the cytosol. 5,10-methylenetetrahydrofolate reductase (NADH) (EC 1.5.1.20), encoded by WP_054558085.1.
- 7,8-Dihydrofolate + NADP+ <=> NADPH + Folate in the cytosol. Dihydrofolate reductase, encoded by WP_054558120.1.
- NADPH + Folate => 7,8-Dihydrofolate + NADP+ in the cytosol. Folate reductase (EC 1.5.1.3), encoded by WP_054558120.1.

Genes: WP_054559115.1, WP_054558120.1, WP_054560148.1, WP_054558545.1, WP_054560200.1, WP_054557562.1, WP_054559752.1, WP_054558085.1, WP_054557801.1

Subsystem: Folate Metabolism